Organism: Paraurantiacibacter namhicola. Proteins placed by automatic annotation (unreviewed entries).

Sub-pathway: phenylpyruvate from prephenate
Step 1 of 1: prephenate dehydratase (EC 4.2.1.51). Genes: pheA (A6F65_02514, A0A1C7DBN2)
  prephenate + H(+) = 3-phenylpyruvate + CO2 + H2O [RHEA:21648]

Pathway: L-phenylalanine biosynthesis (amino-acid biosynthesis) in Paraurantiacibacter namhicola.
